Protein homeostasis > autophagy > phagophore expansion > ATG12-ATG5-ATG16 conjugation system > regulatory factor (ATG5)
Saccharum spontaneum, MapMan bin assignment (PLAZA 5.0)

Identifier: 19.3.3.3.2
Parent bin: Protein homeostasis > autophagy > phagophore expansion > ATG12-ATG5-ATG16 conjugation system

Genes assigned to this bin (5):
Sspon.04G0020310-1A Sspon.04G0020310-1P Sspon.04G0020310-2B Sspon.04G0020310-3C Sspon.04G0020310-4D
